A KEGG organism pathway
Organism: Desulfomicrobium orale (Prokaryotes > Bacteria > Thermodesulfobacteriota > Desulfomicrobium)
Genes are placed on KEGG's reference pathway by orthology. The organism may not use every step.

Genes
- AXF15_00255: DNA mismatch repair protein MutS [K03555]
- AXF15_11635: DNA mismatch repair protein MutS [K07456]
- AXF15_07320: hypothetical protein [K03572]
- AXF15_01705: DNA helicase UvrD [K03657; EC 5.6.2.4]
- AXF15_10110: exodeoxyribonuclease VII large subunit [K03601; EC 3.1.11.6]
- AXF15_10100: hypothetical protein [K03602; EC 3.1.11.6]
- AXF15_06120: single-stranded-DNA-specific exonuclease RecJ [K07462; EC 3.1.-.-]
- AXF15_05520: single-stranded DNA-binding protein [K03111]
- dnaE (AXF15_05160): DNA polymerase III subunit alpha [K02337; EC 2.7.7.7]
- AXF15_05305: DNA polymerase III subunit beta [K02338; EC 2.7.7.7]
- AXF15_09085: DNA polymerase III subunit gamma/tau [K02343; EC 2.7.7.7]
- AXF15_06410: hypothetical protein [K02340; EC 2.7.7.7]
- AXF15_03050: hypothetical protein [K02341; EC 2.7.7.7]
- AXF15_07455: exonuclease [K02342; EC 2.7.7.7]
- AXF15_12090: DNA ligase [K01972; EC 6.5.1.2]
- AXF15_03345: adenine methyltransferase [K06223; EC 2.1.1.72]
- AXF15_12420: DNA methylase [K06223; EC 2.1.1.72]
- AXF15_09930: DNA methylase [K06223; EC 2.1.1.72]

The pathway described above: Mismatch repair - Desulfomicrobium orale
KEGG pathway doa03430
Class: Genetic Information Processing > Replication and repair
